Organism: Gallus gallus

Receptors in cell-cell communication lists:
1. CMKLR1: listed by ConnectomeDB2025; inferred from the human pair; PMID 29138422
2. RNF13 (E3 ubiquitin-protein ligase RNF13): listed by ConnectomeDB2025; inferred from the human pair; PMID 36178190
3. S1PR2: listed by ConnectomeDB2025; inferred from the human pair; PMID 29453251

Ligand: FAM19A5